CMP-3-deoxy-D-manno-octulosonate biosynthesis

Organism: Triticum urartu
Source: WheataCyc enzyme list, placed on PMN pathways by enzyme name (computationally predicted pathway/genome database)

Identifier: PWY-1269
Synonyms: CMP-Kdo biosynthesis I
Pathway class: CMP-3-deoxy-D-manno-octulosonate Biosynthesis
Linked pathways: CMP-3-deoxy-β-D-manno-octulosonate -> Kdo transfer to lipid IVA I
Evidence in the reference record: experimental

Summary (from the reference record of this pathway):
This pathway is almost identical to CMP-KDO biosynthesis II (from D-arabinose 5-phosphate), were it not for the first step (D-arabinose 5-phosphate ← D-ribulose 5-phosphate) which has not been shown to exist in plants yet. The existence of a potential arabinose 5-phosphate isomerase has however been postulated, and a gene sharing sequence homology with the E. coli gene (kdsD) encoding this enzyme has been brought forward [PMID 15070398].

Reactions in order:
1. D-ribulose 5-phosphate => aldehydo-D-arabinose 5-phosphate (EC 5.3.1.13; DARAB5PISOM-RXN)
   enzyme: D-arabinose 5-phosphate isomerase, encoded by TuG1812G0600001386.01
2. aldehydo-D-arabinose 5-phosphate <=> D-arabinofuranose 5-phosphate (RXN-16804; spontaneous)
3. D-arabinofuranose 5-phosphate + H2O + phosphoenolpyruvate => 3-deoxy-D-manno-octulosonate 8-phosphate + phosphate (EC 2.5.1.55; KDO-8PSYNTH-RXN)
   enzyme: 3-deoxy-D-manno-octulosonate 8-phosphate synthase, encoded by TuG1812G0200000147.01, TuG1812G0200000991.01
4. 3-deoxy-D-manno-octulosonate 8-phosphate + H2O => 3-deoxy-α-D-manno-2-octulosonate + phosphate (EC 3.1.3.45; KDO-8PPHOSPHAT-RXN)
   no enzyme is linked to this step in the database
5. 3-deoxy-α-D-manno-2-octulosonate + CTP => CMP-3-deoxy-β-D-manno-octulosonate + diphosphate (EC 2.7.7.38; CPM-KDOSYNTH-RXN)
   enzyme: 3-deoxy-manno-octulosonate cytidylyltransferase, encoded by TuG1812G0100004317.01

Genes (4): TuG1812G0600001386.01, TuG1812G0200000147.01, TuG1812G0200000991.01, TuG1812G0100004317.01
